MapMan bin: Secondary metabolism > terpenoids > methylerythritol phosphate (MEP) pathway > 2-C-methyl-D-erythritol 2,4-cyclodiphosphate synthase
Species: Lotus japonicus
Database: MapMan bin assignment (PLAZA 5.0)
Identifier: 9.1.2.6
Parent bin: Secondary metabolism > terpenoids > methylerythritol phosphate (MEP) pathway

Genes assigned to this bin (1):
- LjContig00312_ERROPOS870357g0014232
